UMP biosynthesis via salvage pathway in Antarctobacter albus

Class: Pyrimidine metabolism. Proteins placed by automatic annotation (unreviewed entries).

Sub-pathway: UMP from uracil
Step 1 of 1: uracil phosphoribosyltransferase (EC 2.4.2.9). Genes: upp (OA50_00010, A0A0B3SE49)
  UMP + diphosphate = 5-phospho-alpha-D-ribose 1-diphosphate + uracil [RHEA:13017]
